A KEGG organism pathway
Organism: Citrobacter freundii CFNIH1 (Prokaryotes > Bacteria > Enterobacteria > Citrobacter)
The steps and any description are KEGG's general ones. This genome's genes are matched to them by orthology.

## Genes
  CFNIH1_01445: ssDNA exonuclease RecJ [K07462; EC 3.1.-.-]
  CFNIH1_06015: single-stranded DNA-binding protein [K03111]
  CFNIH1_07955: single-stranded DNA-binding protein [K03111]
  CFNIH1_25505: single-stranded DNA-binding protein [K03111]
  recF (CFNIH1_06600): recombination protein F [K03629]
  recO (CFNIH1_24230): DNA repair protein RecO [K03584]
  recR (CFNIH1_12520): recombination protein RecR [K06187]
  recA (CFNIH1_00500): recombinase A [K03553]
  CFNIH1_06875: DNA polymerase I [K02335; EC 2.7.7.7]
  ruvA (CFNIH1_20465): ATP-dependent DNA helicase RuvA [K03550]
  CFNIH1_20460: ATP-dependent DNA helicase RuvB [K03551; EC 5.6.2.4]
  ruvC (CFNIH1_20470): Holliday junction resolvase [K01159; EC 3.1.21.10]
  CFNIH1_05915: ATP-dependent DNA helicase RecG [K03655; EC 5.6.2.4]
  recB (CFNIH1_01060): exonuclease V subunit beta [K03582; EC 3.1.11.5]
  recC (CFNIH1_01070): exonuclease V subunit gamma [K03583; EC 3.1.11.5]
  recD (CFNIH1_01055): exonuclease V subunit alpha [K03581; EC 3.1.11.5]
  dnaE (CFNIH1_10600): DNA polymerase III subunit alpha [K02337; EC 2.7.7.7]
  CFNIH1_06605: DNA polymerase III subunit beta [K02338; EC 2.7.7.7]
  CFNIH1_12510: DNA polymerase III subunits gamma and tau [K02343; EC 2.7.7.7]
  holA (CFNIH1_13365): DNA polymerase III subunit delta [K02340; EC 2.7.7.7]
  CFNIH1_15500: DNA polymerase III subunit delta' [K02341; EC 2.7.7.7]
  CFNIH1_10755: DNA polymerase III subunit epsilon [K02342; EC 2.7.7.7]
  CFNIH1_26175: exonuclease [K02342; EC 2.7.7.7]
  CFNIH1_20365: DNA polymerase III subunit theta [K02345; EC 2.7.7.7]
  CFNIH1_09070: DNA polymerase III subunit chi [K02339; EC 2.7.7.7]
  CFNIH1_09570: DNA polymerase III subunit psi [K02344; EC 2.7.7.7]
  CFNIH1_07290: primosome assembly protein PriA [K04066; EC 5.6.2.4]
  CFNIH1_08645: primosomal replication protein N [K02686]
  CFNIH1_12495: primosomal replication protein N'' [K04067]
  CFNIH1_09500: primosomal protein DnaI [K02317]

This pathway is Homologous recombination - Citrobacter freundii CFNIH1.
KEGG pathway cfd03440
Class: Genetic Information Processing > Replication and repair

Homologous recombination (HR) is essential for the accurate repair of DNA double-strand breaks (DSBs), potentially lethal lesions. HR takes place in the late S-G2 phase of the cell cycle and involves the generation of a single-stranded region of DNA, followed by strand invasion, formation of a Holliday junction, DNA synthesis using the intact strand as a template, branch migration and resolution. It is investigated that RecA/Rad51 family proteins play a central role. The breast cancer susceptibility protein Brca2 and the RecQ helicase BLM (Bloom syndrome mutated) are tumor suppressors that maintain genome integrity, at least in part, through HR.
